Erythritol degradation in Brevundimonas intermedia

Class: Carbohydrate metabolism. Proteins placed by automatic annotation (unreviewed entries).

Member: L-erythrulose-1-phosphate isomerase (EC 5.3.1.33). Genes: tpiA (EGY25_15600, A0A4Y9RPR5)
  L-erythrulose 1-phosphate = D-erythrulose 4-phosphate [RHEA:49588]
